Organism: Arabidopsis thaliana
Source: MapMan bin assignment (Mercator4 X4, Ensembl Plants 39)

Genes assigned to this bin (2):
- AK-HSDH I (aspartate kinase-homoserine dehydrogenase i)
- AK-HSDH II (aspartate kinase-homoserine dehydrogenase ii)

MapMan bin: Amino acid metabolism > biosynthesis > aspartate family > aspartate-derived amino acids > bifunctional homoserine dehydrogenase and aspartate kinase
Identifier: 4.1.2.2.4
Parent bin: Amino acid metabolism > biosynthesis > aspartate family > aspartate-derived amino acids
